Organism: Rattus norvegicus (translated from human by orthology)
Evidence: text mining, prediction, high-throughput screens or automatic expansion of pathway diagrams; not curated as such by hand

Text-mined or predicted regulation:
1. Tp53 (Cellular tumor antigen p53) induces transcription of [this gene product] [ExTRI; PMID 10321740, 10777217, 11158615, 11313463, 11313981, 11429705, 11919562, 12024039, 12374749, 12384701, 12702557, 14743206, 15077176, 15192123, 16009130, 24006445, 24388982]
2. A0A8I5ZRK0 induces transcription of [this gene product] [ExTRI; PMID 10777217]
3. A6IUK8 induces transcription of [this gene product] [ExTRI; PMID 10777217]
4. A6JNM5 induces transcription of [this gene product] [ExTRI; PMID 24006445]
5. Esr1 induces transcription of [this gene product] [ExTRI; PMID 24160266]
6. Ezh2 induces transcription of [this gene product] [ExTRI; PMID 24006445]
7. Litaf (Lipopolysaccharide-induced tumor necrosis factor-alpha factor homolog) induces transcription of [this gene product] [ExTRI; PMID 10321740]
8. Ssrp1 (FACT complex subunit SSRP1) induces transcription of [this gene product] [ExTRI; PMID 12374749]
9. Tp63 (Tumor protein 63) induces transcription of [this gene product] [ExTRI; PMID 12374749]
10. Transcription factors without a cited paper, each regulates transcription of [this gene product]: A0A8I5ZMQ8, E2f4, Ets1, Fos [PAZAR, DoRothEA confidence D]

Target: Mrpl41l1
Identifier: D3ZH23